# Endocytosis - Lagenorhynchus albirostris (white-beaked dolphin)
KEGG pathway lalb04144
Organism: Lagenorhynchus albirostris (white-beaked dolphin) (Eukaryotes > Animals > Mammals > Artiodactyla)
Derived from the reference map by orthology, which does not show that the pathway is active here.
Class: Cellular Processes > Transport and catabolism

Endocytosis is a mechanism for cells to remove ligands, nutrients, and plasma membrane (PM) proteins, and lipids from the cell surface, bringing them into the cell interior. Transmembrane proteins entering through clathrin-dependent endocytosis (CDE) have sequences in their cytoplasmic domains that bind to the APs (adaptor-related protein complexes) and enable their rapid removal from the PM. In addition to APs and clathrin, there are numerous accessory proteins including dynamin. Depending on the various proteins that enter the endosome membrane, these cargoes are sorted to distinct destinations. Some cargoes, such as nutrient receptors, are recycled back to the PM. Ubiquitylated membrane proteins, such as activated growth-factor receptors, are sorted into intraluminal vesicles and eventually end up in the lysosome lumen via multivesicular endosomes (MVEs). There are distinct mechanisms of clathrin-independent endocytosis (CIE) depending upon the cargo and the cell type.

Interactions and regulation (reference wiring, genes placed by orthology):
- TGFBR1/TGFBR2 phosphorylates SMAD2/SMAD3.
- The complex of SH3KBP1 + SH3GL1 group (SH3GL1, SH3GL2, SH3GL3, SH3GLB1, SH3GLB2) + CBL/CBLB/CBLC binds EGFR group (EGFR, PDGFRA, FGFR2, FGFR3, FGFR4, IGF1R).
- The complex of EPN1/EPN2/EPN3 + EPS15/EPS15L1 binds EGFR group.
- The complex of CLTA/CLTB/CLTC + AP2A1 group (AP2A1, AP2A2, AP2M1, AP2S1, 132524326 [AP2S1]) binds EHD2.
- CBL group (CBL, CBLB, CBLC, NEDD4, NEDD4L, MDM2, TRAF6, RNF41, ITCH, SMURF1, SMURF2, WWP1) ubiquitinates EGFR group.
- DAB2 binds LDLR.
- The complex of GRK1 group (GRK1, GRK7, GRK3, GRK2, GRK5, GRK6, GRK4) + ARRB2/ARRB1 phosphorylates CCR5 group (CCR5, CXCR1, CXCR4, 132521647 [CXCR2]).
- RHOA binds IL2RA/IL2RB/IL2RG.
- SRC phosphorylates CAV1/CAV2/CAV3.
- VPS45/132519317 [VPS45] binds RBSN.
- RBSN binds RAB4A and EHD1.
- RAB4A binds RUFY2/RUFY1.
- EHD1 binds RAB11FIP2/RAB11FIP1/RAB11FIP5.
- RAB11FIP2/RAB11FIP1/RAB11FIP5 binds RAB11A/RAB11B.
- CHMP5 binds VPS4B/VPS4A.
- CHMP7 binds CHMP4C.
- CHMP4C binds PDCD6IP.
- CHMP1B/CHMP1A/132513758 [CHMP1] binds VPS4B/VPS4A and CHMP2A/CHMP2B.
- HGS binds STAM2/STAM.
- MVB12B binds PDCD6IP.

Genes:
- PIP5K1A (132514235): 1-phosphatidylinositol-4-phosphate 5-kinase [K00889; EC 2.7.1.68]
- PIP5K1C (132517789): 1-phosphatidylinositol-4-phosphate 5-kinase [K00889; EC 2.7.1.68]
- PIP5K1B (132523605): 1-phosphatidylinositol-4-phosphate 5-kinase [K00889; EC 2.7.1.68]
- GRK1 (132508830): rhodopsin kinase [K00909; EC 2.7.11.14]
- GRK7 (132520409): rhodopsin kinase [K00909; EC 2.7.11.14]
- GRK3 (132503926): beta-adrenergic-receptor kinase [K00910; EC 2.7.11.15]
- GRK2 (132525579): beta-adrenergic-receptor kinase [K00910; EC 2.7.11.15]
- PLD2 (132511805): phospholipase D1/2 [K01115; EC 3.1.4.4]
- PLD1 (132520999): phospholipase D1/2 [K01115; EC 3.1.4.4]
- DNM3 (132510787): dynamin 1/3 [K01528; EC 3.6.5.5]
- DNM1 (132523320): dynamin 1/3 [K01528; EC 3.6.5.5]
- 132518481: GTPase HRas [K02833]
- HRAS (132525489): GTPase HRas [K02833]
- TRAF6 (132525849): TNF receptor-associated factor 6 [K03175; EC 2.3.2.27]
- 132508028: LOW QUALITY PROTEIN: heat shock cognate 71 kDa protein-like [K03283]
- HSPA6 (132511370): (RefSeq) LOW QUALITY PROTEIN: heat shock 70 kDa protein 6 [K03283]
- 132521738: LOW QUALITY PROTEIN: heat shock cognate 71 kDa protein-like [K03283]
- 132524651: LOW QUALITY PROTEIN: heat shock cognate 71 kDa protein-like [K03283]
- HSPA8 (132526393): (RefSeq) heat shock cognate 71 kDa protein [K03283]
- 132527469: heat shock 70 kDa protein 1B [K03283]
- 132527470: heat shock 70 kDa protein 1B [K03283]
- 132527472: heat shock 70 kDa protein 1-like [K03283]
- CXCR1 (132521646): C-X-C chemokine receptor type 1 [K04175]
- CCR5 (132528023): C-C chemokine receptor type 5 [K04180]
- CXCR4 (132521855): C-X-C chemokine receptor type 4 [K04189]
- PARD3 (132526627): (RefSeq) partitioning defective 3 homolog isoform X1 [K04237]
- EGFR (132524903): epidermal growth factor receptor [K04361; EC 2.7.10.1]
- PDGFRA (132519840): platelet-derived growth factor receptor alpha [K04363; EC 2.7.10.1]
- TGFBR2 (132527194): TGF-beta receptor type-2 [K04388; EC 2.7.11.30]
- CDC42 (132515140): cell division control protein 42 [K04393]
- ARRB2 (132510729): beta-arrestin [K04439]
- ARRB1 (132526155): beta-arrestin [K04439]
- SMAD2 (132532102): mothers against decapentaplegic homolog 2 [K04500]
- RHOA (132527016): Ras homolog gene family, member A [K04513]
- CLTA (132523525): clathrin light chain A [K04644]
- CLTB (132517312): clathrin light chain B [K04645]
- CLTC (132511292): clathrin heavy chain [K04646]
- TGFBR1 (132523490): TGF-beta receptor type-1 [K04674; EC 2.7.11.30]
- SMURF1 (132506004): E3 ubiquitin ligase SMURF1/2 [K04678; EC 2.3.2.26]
- SMURF2 (132510915): E3 ubiquitin ligase SMURF1/2 [K04678; EC 2.3.2.26]
- ZFYVE9 (132514781): (RefSeq) zinc finger FYVE domain-containing protein 9 [K04679]
- ZFYVE16 (132516920): (RefSeq) zinc finger FYVE domain-containing protein 16 isoform X1 [K04679]
- STAM2 (132522377): signal transducing adaptor molecule [K04705]
- STAM (132527266): signal transducing adaptor molecule [K04705]
- CBL (132525422): E3 ubiquitin-protein ligase CBL [K04707; EC 2.3.2.27]
- 132521647: C-X-C chemokine receptor type 2 [K05050]
- IL2RA (132504031): interleukin 2 receptor alpha [K05068]
- IL2RB (132528832): interleukin 2 receptor beta [K05069]
- IL2RG (132513528): interleukin 2 receptor gamma [K05070]
- IGF1R (132523918): insulin-like growth factor 1 receptor [K05087; EC 2.7.10.1]
- FGFR2 (132506718): fibroblast growth factor receptor 2 [K05093; EC 2.7.10.1]
- FGFR3 (132520086): fibroblast growth factor receptor 3 [K05094; EC 2.7.10.1]
- FGFR4 (132517323): fibroblast growth factor receptor 4 [K05095; EC 2.7.10.1]
- ITCH (132505149): E3 ubiquitin-protein ligase Itchy [K05632; EC 2.3.2.26]
- WWP1 (132508430): NEDD4-like E3 ubiquitin-protein ligase WWP1 [K05633; EC 2.3.2.26]
- SRC (132504717): tyrosine-protein kinase Src [K05704; EC 2.7.10.2]
- GIT1 (132511616): G protein-coupled receptor kinase interactor 1 [K05737]
- ARPC5 (132510086): actin related protein 2/3 complex, subunit 5 [K05754]
- ARPC5L (132523366): actin related protein 2/3 complex, subunit 5 [K05754]
- ARPC4 (132526810): actin related protein 2/3 complex, subunit 4 [K05755]
- 132529862: actin related protein 2/3 complex, subunit 3 [K05756]
- ARPC3 (132532175): actin related protein 2/3 complex, subunit 3 [K05756]
- ARPC1B (132506121): actin related protein 2/3 complex, subunit 1A/1B [K05757]
- ARPC1A (132506122): actin related protein 2/3 complex, subunit 1A/1B [K05757]
- 132507044: actin related protein 2/3 complex, subunit 1A/1B [K05757]
- ARPC2 (132522108): actin related protein 2/3 complex, subunit 2 [K05758]
- PRKCI (132520991): atypical protein kinase C iota type [K06069; EC 2.7.11.13]
- PARD6G (132504545): partitioning defective protein 6 [K06093]
- PARD6B (132505606): partitioning defective protein 6 [K06093]
- PARD6A (132510354): partitioning defective protein 6 [K06093]
- 132525222: partitioning defective protein 6 [K06093]
- 132531496: partitioning defective protein 6 [K06093]
- CAV1 (132524617): caveolin 1 [K06278]
- TFRC (132521124): transferrin receptor [K06503]
- IGF2R (132530873): insulin-like growth factor 2 receptor [K06564]
- MDM2 (132529133): E3 ubiquitin-protein ligase Mdm2 [K06643; EC 2.3.2.27]
- 132517403: H-2 class I histocompatibility antigen, Q10 alpha chain-like isoform X1 [K06751]
- RAB35 (132532153): Ras-related protein Rab-35 [K07876]
- RAB4A (132507215): Ras-related protein Rab-4A [K07879]
- 132519399: Ras-related protein Rab-5A [K07887]
- RAB5A (132520829): Ras-related protein Rab-5A [K07887]
- RAB5B (132529438): Ras-related protein Rab-5B [K07888]
- RAB5C (132511184): Ras-related protein Rab-5C [K07889]
- RAB31 (132504165): Ras-related protein Rab-22 [K07891]
- RAB22A (132504958): Ras-related protein Rab-22 [K07891]
- RAB7A (132526735): Ras-related protein Rab-7A [K07897; EC 3.6.5.2]
- RAB8A (132517421): Ras-related protein Rab-8A [K07901]
- RAB10 (132531742): Ras-related protein Rab-10 [K07903]
- RAB11A (132522220): Ras-related protein Rab-11A [K07904]
- RAB11B (132517669): Ras-related protein Rab-11B [K07905]
- 132511677: ADP-ribosylation factor 1/2 [K07937]
- ARF1 (132517380): ADP-ribosylation factor 1/2 [K07937]
- ARF3 (132529619): ADP-ribosylation factor 3 [K07938]
- ARF5 (132524141): ADP-ribosylation factor 5 [K07940]
- ARF6 (132516481): ADP-ribosylation factor 6 [K07941]
- GRK5 (132507569): G protein-coupled receptor kinase [K08291; EC 2.7.11.16]
- GRK6 (132517331): G protein-coupled receptor kinase [K08291; EC 2.7.11.16]
- GRK4 (132519151): G protein-coupled receptor kinase [K08291; EC 2.7.11.16]
- DNAJC6 (132514716): DnaJ homolog subfamily C member 6 [K09526]
- PML (132523095): E3 SUMO-protein ligase PML [K10054; EC 2.3.2.-]
- CAPZA1 (132514518): F-actin-capping protein subunit alpha [K10364]
- CAPZA2 (132524616): F-actin-capping protein subunit alpha [K10364]
- 132528235: F-actin-capping protein subunit alpha [K10364]
- CAPZA3 (132529492): F-actin-capping protein subunit alpha [K10364]
- CAPZB (132515169): F-actin-capping protein subunit beta [K10365]
- KIF5C (132521839): kinesin family member 5 (plus-end-directed kinesin ATPase) [K10396; EC 5.6.1.3]
- KIF5B (132527283): kinesin family member 5 (plus-end-directed kinesin ATPase) [K10396; EC 5.6.1.3]
- KIF5A (132529380): kinesin family member 5 (plus-end-directed kinesin ATPase) [K10396; EC 5.6.1.3]
- NEDD4 (132521129): E3 ubiquitin-protein ligase NEDD4 [K10591; EC 2.3.2.26]
- SH3GL1 (132517742): endophilin-A [K11247]
- SH3GL2 (132522909): endophilin-A [K11247]
- SH3GL3 (132524894): endophilin-A [K11247]
- SH3GLB1 (132514652): (RefSeq) endophilin-B1 isoform X1 [K11248]
- AP2A1 (132510130): AP-2 complex subunit alpha [K11824]
- AP2A2 (132525506): AP-2 complex subunit alpha [K11824]
- AP2M1 (132521038): AP-2 complex subunit mu-1 [K11826]
- AP2S1 (132509763): AP-2 complex subunit sigma-1 [K11827]
- 132524326: AP-2 complex subunit sigma-1 [K11827]
- USP8 (132520880): ubiquitin carboxyl-terminal hydrolase 8 [K11839; EC 3.4.19.12]
- STAMBP (132531455): STAM-binding protein [K11866; EC 3.4.19.12]
- RNF41 (132529419): E3 ubiquitin-protein ligase NRDP1 [K11981; EC 2.3.2.27]
- HGS (132511158): hepatocyte growth factor-regulated tyrosine kinase substrate [K12182]
- 132524942: ESCRT-I complex subunit TSG101 [K12183]
- TSG101 (132525950): ESCRT-I complex subunit TSG101 [K12183]
- VPS28 (132508316): ESCRT-I complex subunit VPS28 [K12184]
- VPS37D (132506063): ESCRT-I complex subunit VPS37 [K12185]
- VPS37A (132512728): ESCRT-I complex subunit VPS37 [K12185]
- VPS37C (132525757): ESCRT-I complex subunit VPS37 [K12185]
- VPS37B (132532166): ESCRT-I complex subunit VPS37 [K12185]
- MVB12B (132523357): ESCRT-I complex subunit MVB12 [K12186]
- SNF8 (132511871): ESCRT-II complex subunit VPS22 [K12188]
- VPS25 (132512059): ESCRT-II complex subunit VPS25 [K12189]
- VPS36 (132508851): ESCRT-II complex subunit VPS36 [K12190]
- CHMP2A (132509653): charged multivesicular body protein 2A [K12191]
- CHMP2B (132520657): charged multivesicular body protein 2B [K12192]
- CHMP6 (132511395): charged multivesicular body protein 6 [K12195]
- VPS4B (132504104): vacuolar protein-sorting-associated protein 4 [K12196]
- VPS4A (132509582): vacuolar protein-sorting-associated protein 4 [K12196]
- CHMP1B (132504070): charged multivesicular body protein 1 [K12197]
- CHMP1A (132509869): charged multivesicular body protein 1 [K12197]
- 132513758: charged multivesicular body protein 1 [K12197]
- CHMP5 (132523716): charged multivesicular body protein 5 [K12198]
- PDCD6IP (132527171): programmed cell death 6-interacting protein [K12200]
- EHD2 (132510121): EH domain-containing protein 2 [K12469]
- SH3KBP1 (132512886): SH3 domain-containing kinase-binding protein 1 [K12470]
- EPN1 (132509318): epsin [K12471]
- EPN2 (132510713): epsin [K12471]
- EPN3 (132511775): epsin [K12471]
- EPS15 (132514790): epidermal growth factor receptor substrate 15 [K12472]
- EPS15L1 (132517426): epidermal growth factor receptor substrate 15 [K12472]
- LDLR (132517614): low-density lipoprotein receptor [K12473]
- DAB2 (132518864): disabled homolog 2 [K12475]
- EHD4 (132519774): EH domain-containing protein 4 [K12477]
- EEA1 (132528990): early endosome antigen 1 [K12478]
- VPS45 (132514410): vacuolar protein sorting-associated protein 45 [K12479]
- 132519317: vacuolar protein sorting-associated protein 45 [K12479]
- RABEP1 (132511101): Rab GTPase-binding effector protein 1 [K12480]
- RBSN (132526759): rabenosyn-5 [K12481]
- RUFY2 (132507387): RUN and FYVE domain-containing protein 1/2 [K12482]
- RUFY1 (132517368): RUN and FYVE domain-containing protein 1/2 [K12482]
- EHD1 (132525670): EH domain-containing protein 1 [K12483]
- RAB11FIP2 (132507237): Rab11 family-interacting protein 1/2/5 [K12484]
- RAB11FIP1 (132512617): Rab11 family-interacting protein 1/2/5 [K12484]
- RAB11FIP5 (132531019): Rab11 family-interacting protein 1/2/5 [K12484]
- RAB11FIP3 (132506381): Rab11 family-interacting protein 3/4 [K12485]
- RAB11FIP4 (132511332): Rab11 family-interacting protein 3/4 [K12485]
- SMAP2 (132514900): stromal membrane-associated protein [K12486]
- SMAP1 (132530369): stromal membrane-associated protein [K12486]
- GIT2 (132504349): G protein-coupled receptor kinase interactor 2 [K12487]
- ASAP1 (132508426): Arf-GAP with SH3 domain, ANK repeat and PH domain-containing protein [K12488]
- ASAP3 (132515128): Arf-GAP with SH3 domain, ANK repeat and PH domain-containing protein [K12488]
- ASAP2 (132531490): Arf-GAP with SH3 domain, ANK repeat and PH domain-containing protein [K12488]
- ACAP1 (132511980): Arf-GAP with coiled-coil, ANK repeat and PH domain-containing protein [K12489]
- ACAP3 (132515347): Arf-GAP with coiled-coil, ANK repeat and PH domain-containing protein [K12489]
- ACAP2 (132521102): Arf-GAP with coiled-coil, ANK repeat and PH domain-containing protein [K12489]
- ARAP3 (132517161): Arf-GAP with Rho-GAP domain, ANK repeat and PH domain-containing protein 3 [K12490]
- AGAP1 (132521994): Arf-GAP with GTPase, ANK repeat and PH domain-containing protein 1/3/4/5/6/9/11 [K12491]
- AGAP3 (132524454): Arf-GAP with GTPase, ANK repeat and PH domain-containing protein 1/3/4/5/6/9/11 [K12491]
- ARFGAP1 (132505036): ADP-ribosylation factor GTPase-activating protein 1 [K12492]
- ARFGAP2 (132525818): ADP-ribosylation factor GTPase-activating protein 2/3 [K12493]
- ARFGAP3 (132528779): ADP-ribosylation factor GTPase-activating protein 2/3 [K12493]
- PSD (132507239): PH and SEC7 domain-containing protein [K12494]
- PSD3 (132512562): PH and SEC7 domain-containing protein [K12494]
- PSD2 (132517117): PH and SEC7 domain-containing protein [K12494]
- PSD4 (132531438): PH and SEC7 domain-containing protein [K12494]
- IQSEC2 (132513436): IQ motif and SEC7 domain-containing protein [K12495]
- IQSEC1 (132526745): IQ motif and SEC7 domain-containing protein [K12495]
- 132529306: IQ motif and SEC7 domain-containing protein [K12495]
- BIN1 (132522429): amphiphysin [K12562]
- AMPH (132524841): amphiphysin [K12562]
- CAV2 (132524619): caveolin 2 [K12958]
- CAV3 (132527834): caveolin 3 [K12959]
- NEDD4L (132504419): E3 ubiquitin-protein ligase NEDD4-like [K13305; EC 2.3.2.26]
- PIP5KL1 (132522742): phosphatidylinositol-4-phosphate 5-kinase-like protein 1 [K13712; EC 2.7.1.68]
- CHMP7 (132523863): charged multivesicular body protein 7 [K15053]
- ACTR2 (132531418): actin-related protein 2 [K17260]
- AGAP2 (132529371): Arf-GAP with GTPase, ANK repeat and PH domain-containing protein 2 [K17848]
- SNX2 (132517018): sorting nexin-1/2 [K17917]
- SNX1 (132521897): sorting nexin-1/2 [K17917]
- SNX12 (132512932): sorting nexin-3/12 [K17918]
- SNX3 (132530382): sorting nexin-3/12 [K17918]
- SNX4 (132521135): sorting nexin-4 [K17919]
- ARAP1 (132526101): Arf-GAP with Rho-GAP domain, ANK repeat and PH domain-containing protein 1 [K18439]
- ARAP2 (132519911): Arf-GAP with Rho-GAP domain, ANK repeat and PH domain-containing protein 2 [K18440]
- CYTH3 (132504794): cytohesin [K18441]
- CYTH2 (132510408): cytohesin [K18441]
- CYTH1 (132510670): cytohesin [K18441]
- CYTH4 (132528648): cytohesin [K18441]
- ARFGEF2 (132504834): brefeldin A-inhibited guanine nucleotide-exchange protein [K18442]
- ARFGEF1 (132508335): brefeldin A-inhibited guanine nucleotide-exchange protein [K18442]
- GBF1 (132507080): Golgi-specific brefeldin A-resistance guanine nucleotide exchange factor 1 [K18443]
- WASHC1 (132528556): WASH complex subunit 1 [K18461]
- 132507587: WASH complex subunit 2 [K18462]
- WASHC5 (132508424): WASH complex subunit 5 [K18464]
- WASHC4 (132529705): WASH complex subunit 4 [K18465]
- VPS26A (132507137): vacuolar protein sorting-associated protein 26A/B [K18466]
- VPS26B (132526457): vacuolar protein sorting-associated protein 26A/B [K18466]
- VPS29 (132503862): vacuolar protein sorting-associated protein 29 [K18467]
- VPS35 (132509708): vacuolar protein sorting-associated protein 35 [K18468]
- ACTR3 (132522414): actin-related protein 3 [K18584]
- ACTR3B (132524438): actin-related protein 3 [K18584]
- PRKCZ (132515320): atypical protein kinase C zeta type [K18952; EC 2.7.11.13]
- SPART (132508767): spartin [K19366]
- SPG21 (132522015): maspardin [K19367]
- ZFYVE27 (132507213): protrudin [K19368]
- WIPF2 (132510937): WAS/WASL-interacting protein [K19475]
- WIPF1 (132522288): WAS/WASL-interacting protein [K19475]
- WIPF3 (132524667): WAS/WASL-interacting protein [K19475]
- IST1 (132510192): vacuolar protein sorting-associated protein IST1 [K19476]
- SH3GLB2 (132523298): endophilin-B2 [K21269]
- CBLB (132521221): E3 ubiquitin-protein ligase CBL-B [K22517; EC 2.3.2.27]
- CBLC (132509697): E3 ubiquitin-protein ligase CBL-C [K22518; EC 2.3.2.27]
- DNM2 (132517622): dynamin 2 [K23484; EC 3.6.5.5]
- SMAD3 (132522362): mothers against decapentaplegic homolog 3 [K23605]
- WASL (132524599): neural Wiskott-Aldrich syndrome protein [K23612]
- CHMP4C (132507835): charged multivesicular body protein 4C [K24782]
